L-tryptophan biosynthesis in Dethiobacter alkaliphilus AHT 1

Class: Amino-acid biosynthesis. Proteins placed by automatic annotation (unreviewed entries).

Sub-pathway: L-tryptophan from chorismate
Step 1 of 5: anthranilate synthase (EC 4.1.3.27). Genes: trpE (DealDRAFT_0419, C0GDK6)
  chorismate + L-glutamine = anthranilate + pyruvate + L-glutamate + H(+) [RHEA:21732]
Step 2 of 5: anthranilate phosphoribosyltransferase (EC 2.4.2.18). Genes: trpD (DealDRAFT_0421, C0GDK8)
  N-(5-phospho-beta-D-ribosyl)anthranilate + diphosphate = 5-phospho-alpha-D-ribose 1-diphosphate + anthranilate [RHEA:11768]
Step 3 of 5: phosphoribosylanthranilate isomerase (EC 5.3.1.24). Genes: trpF (DealDRAFT_0423, C0GDL0)
  N-(5-phospho-beta-D-ribosyl)anthranilate = 1-(2-carboxyphenylamino)-1-deoxy-D-ribulose 5-phosphate [RHEA:21540]
Step 4 of 5: indole-3-glycerol-phosphate synthase (EC 4.1.1.48). Genes: trpC (DealDRAFT_0422, C0GDK9)
  1-(2-carboxyphenylamino)-1-deoxy-D-ribulose 5-phosphate + H(+) = (1S,2R)-1-C-(indol-3-yl)glycerol 3-phosphate + CO2 + H2O [RHEA:23476]
Step 5 of 5: tryptophan synthase (EC 4.2.1.20). Genes: trpB (DealDRAFT_0424, C0GDL1), trpA (DealDRAFT_0425, C0GDL2)
  (1S,2R)-1-C-(indol-3-yl)glycerol 3-phosphate + L-serine = D-glyceraldehyde 3-phosphate + L-tryptophan + H2O [RHEA:10532]
